AGORA2 Corynebacterium provencense DSM 101074: Glutamate metabolism
Organism: Corynebacterium provencense DSM 101074
10 reactions and 15 genes.

- D-Glutamate ⇌ L-glutamate in the cytosol. glutamate racemase (EC 5.1.1.3), encoded by BN3906_RS10025. MetaNetX MNXR31606.
- 4-Aminobutanoate + 2-Oxoglutarate ⇌ L-glutamate + Succinic semialdehyde in the cytosol. 4-aminobutyrate transaminase (EC 2.6.1.19), encoded by BN3906_RS05525. MetaNetX MNXR30569.
- 2-Oxoglutarate + L-alanine ⇌ L-glutamate + Pyruvate in the cytosol. L-Alanine Transaminase (EC 2.6.1.2), encoded by BN3906_RS09430 or BN3906_RS07210. Rhea 19456; KEGG R00258; MetaNetX MNXR95698.
- ATP + L-glutamate + Ammonium → ADP + L-glutamine + proton + hydrogenphosphate in the cytosol. Glutamine Synthetase (EC 6.3.1.2), encoded by BN3906_RS12790 or BN3906_RS12685. Rhea 16172; KEGG R00253; MetaNetX MNXR100024.
- L-glutamine + Water → L-glutamate + Ammonium in the cytosol. glutaminase (EC 1.4.1.13, 1.4.7.1, 3.5.1.2, 3.5.1.38, 4.3.3.6, 6.3.4.2, 6.3.5.2, 6.3.5.4, 6.3.5.5), encoded by BN3906_RS10795 or (BN3906_RS11880 or BN3906_RS14430) or BN3906_RS11875. Rhea 15892; KEGG R00256; MetaNetX MNXR100030.
- L-glutamate + proton → 4-Aminobutanoate + Carbon dioxide in the cytosol. Glutamate Decarboxylase (EC 4.1.1.15), encoded by BN3906_RS08400. Rhea 17788; KEGG R00261; MetaNetX MNXR95942.
- L-glutamate + Water + Nicotinamide adenine dinucleotide phosphate ⇌ 2-Oxoglutarate + proton + Nicotinamide adenine dinucleotide phosphate - reduced + Ammonium in the cytosol. glutamate dehydrogenase (NADP) (EC 1.4.1.4), encoded by BN3906_RS00720 or BN3906_RS05255 or BN3906_RS11945. MetaNetX MNXR82980.
- 2 L-glutamate + Nicotinamide adenine dinucleotide phosphate ⇌ 2-Oxoglutarate + L-glutamine + proton + Nicotinamide adenine dinucleotide phosphate - reduced in the cytosol. L-Glutamate:NADP+ oxidoreductase (transaminating) (EC 1.4.1.13), encoded by BN3906_RS05255 and BN3906_RS11945. MetaNetX MNXR31609.
- 1-Pyrroline-5-carboxylate + 2 Water + Nicotinamide adenine dinucleotide phosphate ⇌ L-glutamate + proton + Nicotinamide adenine dinucleotide phosphate - reduced in the cytosol. (S)-1-pyrroline-5-carboxylate:NADP+ oxidoreductase, encoded by BN3906_RS05960.
- L-Glutamate 5-semialdehyde + Water + Nicotinamide adenine dinucleotide → L-glutamate + 2 proton + Nicotinamide adenine dinucleotide - reduced in the cytosol. 1-pyrroline-5-carboxylate dehydrogenase (EC 1.5.1.12), encoded by BN3906_RS05960. MetaNetX MNXR32297.

Genes: BN3906_RS05525, BN3906_RS09430, BN3906_RS07210, BN3906_RS12790, BN3906_RS12685, BN3906_RS08400, BN3906_RS00720, BN3906_RS05255, BN3906_RS11945, BN3906_RS10795, BN3906_RS11880, BN3906_RS14430, BN3906_RS11875, BN3906_RS10025, BN3906_RS05960